Organism: Blastochloris sulfoviridis. Proteins placed by automatic annotation (unreviewed entries).

Other members. Genes: lspA (F1193_02460, A0A5M6I5R1)

Pathway: lipoprotein biosynthesis (signal peptide cleavage) (protein modification) in Blastochloris sulfoviridis.
